Cyanoamino acid metabolism - Cellulomonas iranensis
KEGG pathway cira00460
Organism: Cellulomonas iranensis (Prokaryotes > Bacteria > Actinomycetota > Cellulomonas)
Projected from a reference pathway through KEGG orthologs, so not all of it need apply to this organism.
Class: Metabolism > Metabolism of other amino acids

Reactions:
3-Cyano-L-alanine => gamma-Glutamyl-beta-cyanoalanine. 3-Cyano-L-alanine + L-Glutamate <=> gamma-Glutamyl-beta-cyanoalanine + H2O (R03970, EC 2.3.2.2). Catalysed by gamma-glutamyltranspeptidase / glutathione hydrolase: LFM56_03005.
3-Aminopropiononitrile => gamma-Glutamyl-beta-aminopropiononitrile. 3-Aminopropiononitrile + L-Glutamate <=> gamma-Glutamyl-beta-aminopropiononitrile + H2O (R03971, EC 2.3.2.2). Catalysed by gamma-glutamyltranspeptidase / glutathione hydrolase: LFM56_03005.
Dhurrin => (S)-4-Hydroxymandelonitrile. Dhurrin + H2O <=> (S)-4-Hydroxymandelonitrile + beta-D-Glucose (R10035, EC 3.2.1.21). Catalysed by beta-glucosidase: LFM56_02875, LFM56_03215, LFM56_12875, LFM56_13090, LFM56_13095, LFM56_13105; beta-glucosidase: LFM56_12840, LFM56_17355.
Glycine <=> L-Serine. 5,10-Methylenetetrahydrofolate + Glycine + H2O <=> Tetrahydrofolate + L-Serine (R00945, EC 2.1.2.1). Catalysed by glycine hydroxymethyltransferase: LFM56_05500.
Prunasin => Mandelonitrile. Prunasin + H2O <=> Mandelonitrile + D-Glucose (R02558, EC 3.2.1.21). Catalysed by beta-glucosidase: LFM56_02875, LFM56_03215, LFM56_12875, LFM56_13090, LFM56_13095, LFM56_13105; beta-glucosidase: LFM56_12840, LFM56_17355.
Amygdalin => Prunasin. Prunasin + D-Glucose <=> Amygdalin + H2O (R02985, EC 3.2.1.21). Catalysed by beta-glucosidase: LFM56_02875, LFM56_03215, LFM56_12875, LFM56_13090, LFM56_13095, LFM56_13105; beta-glucosidase: LFM56_12840, LFM56_17355.
Lotaustralin => (2R)-2-Hydroxy-2-methylbutanenitrile. Lotaustralin + H2O <=> (2R)-2-Hydroxy-2-methylbutanenitrile + beta-D-Glucose (R10039, EC 3.2.1.21). Catalysed by beta-glucosidase: LFM56_02875, LFM56_03215, LFM56_12875, LFM56_13090, LFM56_13095, LFM56_13105; beta-glucosidase: LFM56_12840, LFM56_17355.
Linamarin => Acetone cyanohydrin. Linamarin + H2O <=> Acetone cyanohydrin + beta-D-Glucose (R10040, EC 3.2.1.21). Catalysed by beta-glucosidase: LFM56_02875, LFM56_03215, LFM56_12875, LFM56_13090, LFM56_13095, LFM56_13105; beta-glucosidase: LFM56_12840, LFM56_17355.

Compounds on the reference map, across all species:
Ammonia; Glycine; L-Aspartate; L-Serine; L-Phenylalanine; L-Tyrosine; L-Cysteine; L-Asparagine; L-Valine; Glutamate; L-Isoleucine; Formamide; Mandelonitrile; Prunasin; Hydrogen cyanide; Alanine; Linamarin; 3-Cyano-L-alanine; Acetone cyanohydrin; N-Hydroxy-L-tyrosine; (E)-2-Methylpropanal oxime; (S)-4-Hydroxymandelonitrile; (E)-4-Hydroxyphenylacetaldoxime; Dhurrin; 3-Aminopropiononitrile; gamma-Glutamyl-beta-cyanoalanine; alpha-Aminopropiononitrile; gamma-Amino-gamma-cyanobutanoate; gamma-Glutamyl-beta-aminopropiononitrile; Amygdalin; Lotaustralin; N,N-Dihydroxy-L-tyrosine; Phenylacetonitrile; (Z)-Phenylacetaldehyde oxime; (2R)-2-Hydroxy-2-methylbutanenitrile; (E)-2-Methylbutanal oxime; N-Hydroxy-L-phenylalanine; (E)-Phenylacetaldoxime; N,N-Dihydroxy-L-phenylalanine; N-Hydroxy-L-isoleucine; N,N-Dihydroxy-L-isoleucine; (Z)-2-Methylbutanal oxime; N-Hydroxy-L-valine; N,N-Dihydroxy-L-valine; (Z)-2-Methylpropanal oxime

Related pathways:
Alanine, aspartate and glutamate metabolism; Glycine, serine and threonine metabolism; Cysteine and methionine metabolism; Valine, leucine and isoleucine biosynthesis; Tyrosine metabolism; Phenylalanine metabolism; beta-Alanine metabolism; Selenocompound metabolism; D-Amino acid metabolism; Glutathione metabolism; Nitrogen metabolism
